Chorismate biosynthesis in Rathayibacter tanaceti

Class: Metabolic intermediate biosynthesis. Proteins placed by automatic annotation (unreviewed entries).

Sub-pathway: chorismate from D-erythrose 4-phosphate and phosphoenolpyruvate
Step 1 of 7: 3-deoxy-7-phosphoheptulonate synthase (EC 2.5.1.54). Genes: aroH (ACH61_01021, A0A162GIS4)
  D-erythrose 4-phosphate + phosphoenolpyruvate + H2O = 7-phospho-2-dehydro-3-deoxy-D-arabino-heptonate + phosphate [RHEA:14717]
Step 2 of 7: 3-dehydroquinate synthase (EC 4.2.3.4). Genes: aroB (ACH61_02618, A0A162J048)
  7-phospho-2-dehydro-3-deoxy-D-arabino-heptonate = 3-dehydroquinate + phosphate [RHEA:21968]
Step 3 of 7: 3-dehydroquinate dehydratase (EC 4.2.1.10). Genes: aroQ (ACH61_00911, A0A162FZN3)
  3-dehydroquinate = 3-dehydroshikimate + H2O [RHEA:21096]
Step 6 of 7: 3-phosphoshikimate 1-carboxyvinyltransferase (EC 2.5.1.19). Genes: aroA (ACH61_02014, A0A162J1L6)
  3-phosphoshikimate + phosphoenolpyruvate = 5-O-(1-carboxyvinyl)-3-phosphoshikimate + phosphate [RHEA:21256]
Step 7 of 7: chorismate synthase (EC 4.2.3.5). Genes: aroC (ACH61_02615, A0A166HAZ6)
  5-O-(1-carboxyvinyl)-3-phosphoshikimate = chorismate + phosphate [RHEA:21020]
